A KEGG organism pathway
Organism: Phascolarctos cinereus (koala) (Eukaryotes > Animals > Mammals > other Metatheria)
The steps and any description are KEGG's general ones. This genome's genes are matched to them by orthology.

## Genes
- GET3 (110214398): ATPase ASNA1 isoform X1 [K01551; EC 7.3.2.7, 7.3.-.-]
- SRP14 (110202878): signal recognition particle subunit SRP14 [K03104]
- 110215838: signal recognition particle subunit SRP14 [K03104]
- SRP19 (110223809): signal recognition particle subunit SRP19 [K03105]
- SRP54 (110211800): signal recognition particle subunit SRP54 [K03106; EC 3.6.5.4]
- SRP68 (110219363): signal recognition particle subunit SRP68 [K03107]
- SRP72 (110200143): signal recognition particle subunit SRP72 [K03108]
- SRP9 (110205524): signal recognition particle subunit SRP9 [K03109]
- OXA1L (110222908): YidC/Oxa1 family membrane protein insertase [K03217]
- SEC61G (110204992): protein transport protein SEC61 subunit gamma and related proteins [K07342]
- SEC61B (110214539): protein transport protein SEC61 subunit beta [K09481]
- HSPA5 (110194947): 78 kDa glucose-regulated protein [K09490; EC 5.6.1.10]
- SEC63 (110222874): translocation protein SEC63 [K09540]
- IMMP1L (110192615): mitochondrial inner membrane protease subunit 1 [K09647; EC 3.4.21.-]
- IMMP2L (110214199): mitochondrial inner membrane protease subunit 2 [K09648; EC 3.4.21.-]
- SEC61A1 (110204938): protein transport protein SEC61 subunit alpha [K10956]
- SEC61A2 (110217362): protein transport protein SEC61 subunit alpha [K10956]
- SEC62 (110203838): translocation protein SEC62 [K12275]
- SPCS1 (110197524): signal peptidase complex subunit 1 [K12946; EC 3.4.-.-]
- SPCS2 (110210579): signal peptidase complex subunit 2 [K12947; EC 3.4.-.-]
- SPCS3 (110215979): signal peptidase complex subunit 3 [K12948; EC 3.4.-.-]
- SEC11A (110194299): signal peptidase I [K13280; EC 3.4.21.89]
- SEC11C (110214223): signal peptidase I [K13280; EC 3.4.21.89]
- 110223834: signal peptidase I [K13280; EC 3.4.21.89]
- SRPRA (110218144): signal recognition particle receptor subunit alpha [K13431]
- SGTA (110223410): small glutamine-rich tetratricopeptide repeat-containing protein alpha isoform X1 [K16365]
- GET1 (110199133): LOW QUALITY PROTEIN: tail-anchored protein insertion receptor WRB [K22384]
- GET4 (110201579): Golgi to ER traffic protein 4 homolog isoform X1 [K23387]
- UBL4A (110200347): ubiquitin-like protein 4A [K23388]
- UBL4B (110218427): LOW QUALITY PROTEIN: ubiquitin-like protein 4B [K23388]
- BAG6 (110199301): large proline-rich protein BAG6 isoform X1 [K23390]
- TMEM208 (110210422): transmembrane protein 208 [K27164]

Name of this pathway: Protein export - Phascolarctos cinereus (koala)
KEGG pathway pcw03060
Class: Genetic Information Processing > Folding, sorting and degradation
